One subsystem of AGORA2 Subdoligranulum sp 4 3 54A2FAA, a genome-scale metabolic model of Subdoligranulum sp 4 3 54A2FAA, version 2.01: 8 reactions and 6 genes.

reaction | equation | compartment | EC | gene rule | PMID
5aizc decarboxylase | 5-amino-1-(5-phospho-D-ribosyl)imidazole-4-carboxylate + H+ -> 5-amino-1-(5-phospho-D-ribosyl)imidazole + CO2 | cytosol | 4.1.1.21 | (HMPREF1032_RS09350 and unknown gene) or HMPREF1032_RS09350 | -
allantoinase | Allantoin + H2O -> allantoate + H+ | cytosol | 3.5.2.5 | HMPREF1032_RS04845 | -
Purine-Nucleoside Phosphorylase (Deoxyadenosine) | 2-deoxyadenosine + phosphate <-> 2-Deoxy-D-ribose 1-phosphate + Adenine | cytosol | 2.4.2.1 | HMPREF1032_RS08565 or HMPREF1032_RS14620 | -
Purine-Nucleoside Phosphorylase (Deoxyguanosine) | Deoxyguanosine + phosphate <-> 2-Deoxy-D-ribose 1-phosphate + Guanine | cytosol | 2.4.2.1, 2.4.2.4 | HMPREF1032_RS14620 or HMPREF1032_RS08565 | -
Purine-Nucleoside Phosphorylase (Deoxyinosine) | Deoxyinosine + phosphate <-> 2-Deoxy-D-ribose 1-phosphate + Hypoxanthine | cytosol | 2.4.2.1, 2.4.2.4 | HMPREF1032_RS08565 or HMPREF1032_RS14620 | -
Purine-Nucleoside Phosphorylase (Inosine) | Inosine + phosphate <-> Hypoxanthine + alpha-D-Ribose 1-phosphate | cytosol | 2.4.2.1, 2.4.2.15 | HMPREF1032_RS08565 or HMPREF1032_RS14620 | -
Purine-Nucleoside Phosphorylase (Guanosine) | Guanosine + phosphate <-> Guanine + alpha-D-Ribose 1-phosphate | cytosol | 2.4.2.1, 2.4.2.15 | HMPREF1032_RS08565 or HMPREF1032_RS14620 | -
Xanthine phosphoribosyltransferase, reversible | Diphosphate + Xanthosine 5-phosphate <-> 5-Phospho-alpha-D-ribose 1-diphosphate + Xanthine | cytosol | 2.4.2.22, 2.4.2.8 | HMPREF1032_RS19160 or HMPREF1032_RS15875 | -

Subsystem: Purine catabolism